Peptidyl-diphthamide biosynthesis in Kryptolebias marmoratus

Class: Protein modification. Proteins placed by automatic annotation (unreviewed entries).

Member: diphthine--ammonia ligase (EC 6.3.1.14). Genes: ENSKMAG00000011149.1 (A0A3Q3AE74)
  diphthine-[translation elongation factor 2] + NH4(+) + ATP = diphthamide-[translation elongation factor 2] + AMP + diphosphate + H(+) [RHEA:19753]
Member: 2-(3-amino-3-carboxypropyl)histidine synthase (EC 2.5.1.108). Genes: ENSKMAG00000005696.1 (A0A3Q3A9B2)
  L-histidyl-[translation elongation factor 2] + S-adenosyl-L-methionine = 2-[(3S)-amino-3-carboxypropyl]-L-histidyl-[translation elongation factor 2] + S-methyl-5'-thioadenosine + H(+) [RHEA:36783]
Member: diphthine methyl ester synthase (EC 2.1.1.314). Genes: ENSKMAG00000006827.1 (A0A3Q3A035)
  2-[(3S)-amino-3-carboxypropyl]-L-histidyl-[translation elongation factor 2] + 4 S-adenosyl-L-methionine = diphthine methyl ester-[translation elongation factor 2] + 4 S-adenosyl-L-homocysteine + 3 H(+) [RHEA:42652]
Other members. Genes: ENSKMAG00000003962.1 (A0A3Q2ZNI7)
